A KEGG organism pathway
Organism: Citrobacter telavivensis (Prokaryotes > Bacteria > Enterobacteria > Citrobacter)
The steps and any description are KEGG's general ones. This genome's genes are matched to them by orthology.

Reaction sequence 1
(1) L-Aspartate => 4-Phospho-L-aspartate. ATP + L-Aspartate <=> ADP + 4-Phospho-L-aspartate (R00480, EC 2.7.2.4). Catalysed by aspartate kinase: lysC (GBC03_06455); bifunctional aspartokinase / homoserine dehydrogenase 1: thrA (GBC03_25845); bifunctional aspartokinase / homoserine dehydrogenase 2: GBC03_05870.
(2) 4-Phospho-L-aspartate => L-Aspartate 4-semialdehyde. L-Aspartate 4-semialdehyde + Orthophosphate + NADP+ <=> 4-Phospho-L-aspartate + NADPH + H+ (R02291, EC 1.2.1.11). Catalysed by aspartate-semialdehyde dehydrogenase: asd (GBC03_02825).
(3) L-Aspartate 4-semialdehyde => (2S,4S)-4-Hydroxy-2,3,4,5-tetrahydrodipicolinate. L-Aspartate 4-semialdehyde + Pyruvate <=> (2S,4S)-4-Hydroxy-2,3,4,5-tetrahydrodipicolinate + H2O (R10147, EC 4.3.3.7). Catalysed by 4-hydroxy-tetrahydrodipicolinate synthase: dapA (GBC03_11605).
(4) (2S,4S)-4-Hydroxy-2,3,4,5-tetrahydrodipicolinate => 2,3,4,5-Tetrahydrodipicolinate. 2,3,4,5-Tetrahydrodipicolinate + NAD+ + H2O <=> (2S,4S)-4-Hydroxy-2,3,4,5-tetrahydrodipicolinate + NADH + H+ (R04198, EC 1.17.1.8). Catalysed by 4-hydroxy-tetrahydrodipicolinate reductase: dapB (GBC03_25685). Alternatively: 2,3,4,5-Tetrahydrodipicolinate + NADP+ + H2O <=> (2S,4S)-4-Hydroxy-2,3,4,5-tetrahydrodipicolinate + NADPH + H+ (R04199, EC 1.17.1.8). Catalysed by 4-hydroxy-tetrahydrodipicolinate reductase: dapB.
(5) 2,3,4,5-Tetrahydrodipicolinate => N-Succinyl-2-L-amino-6-oxoheptanedioate. Succinyl-CoA + 2,3,4,5-Tetrahydrodipicolinate + H2O <=> CoA + N-Succinyl-2-L-amino-6-oxoheptanedioate (R04365, EC 2.3.1.117). Catalysed by 2,3,4,5-tetrahydropyridine-2,6-dicarboxylate N-succinyltransferase: dapD (GBC03_24995).
(6) N-Succinyl-2-L-amino-6-oxoheptanedioate <=> N-Succinyl-LL-2,6-diaminoheptanedioate. N-Succinyl-LL-2,6-diaminoheptanedioate + 2-Oxoglutarate <=> N-Succinyl-2-L-amino-6-oxoheptanedioate + L-Glutamate (R04475, EC 2.6.1.17). Catalysed by acetylornithine/N-succinyldiaminopimelate aminotransferase: astC (GBC03_02495).
(7) N-Succinyl-LL-2,6-diaminoheptanedioate => LL-2,6-Diaminoheptanedioate. N-Succinyl-LL-2,6-diaminoheptanedioate + H2O <=> Succinate + LL-2,6-Diaminoheptanedioate (R02734, EC 3.5.1.18). Catalysed by succinyl-diaminopimelate desuccinylase: dapE (GBC03_11640).
(8) LL-2,6-Diaminoheptanedioate <=> meso-2,6-Diaminoheptanedioate (R02735, EC 5.1.1.7). Catalysed by diaminopimelate epimerase: dapF (GBC03_04895).
(9) meso-2,6-Diaminoheptanedioate => L-Lysine. meso-2,6-Diaminoheptanedioate <=> L-Lysine + CO2 (R00451, EC 4.1.1.20). Catalysed by diaminopimelate decarboxylase: lysA (GBC03_09400).

Further reactions
  meso-2,6-Diaminoheptanedioate => UDP-N-acetylmuramoyl-L-alanyl-gamma-D-glutamyl-meso-2,6-diaminopimelate. ATP + UDP-N-acetylmuramoyl-L-alanyl-D-glutamate + meso-2,6-Diaminoheptanedioate <=> ADP + Orthophosphate + UDP-N-acetylmuramoyl-L-alanyl-gamma-D-glutamyl-meso-2,6-diaminopimelate (R02788, EC 6.3.2.13). Catalysed by UDP-N-acetylmuramoyl-L-alanyl-D-glutamate--2,6-diaminopimelate ligase: murE (GBC03_25410).
  UDP-N-acetylmuramoyl-L-alanyl-gamma-D-glutamyl-meso-2,6-diaminopimelate => UDP-N-acetylmuramoyl-L-alanyl-D-glutamyl-6-carboxy-L-lysyl-D-alanyl-D-alanine. ATP + UDP-N-acetylmuramoyl-L-alanyl-gamma-D-glutamyl-meso-2,6-diaminopimelate + D-Alanyl-D-alanine <=> ADP + Orthophosphate + UDP-N-acetylmuramoyl-L-alanyl-D-glutamyl-6-carboxy-L-lysyl-D-alanyl-D-alanine (R04617, EC 6.3.2.10). Catalysed by UDP-N-acetylmuramoyl-tripeptide--D-alanyl-D-alanine ligase: murF (GBC03_25405).
  L-Homoserine <=> L-Aspartate 4-semialdehyde. L-Homoserine + NAD+ <=> L-Aspartate 4-semialdehyde + NADH + H+ (R01773, EC 1.1.1.3). Catalysed by bifunctional aspartokinase / homoserine dehydrogenase 1: thrA; bifunctional aspartokinase / homoserine dehydrogenase 2: GBC03_05870.
  L-Homoserine <=> L-Aspartate 4-semialdehyde. L-Homoserine + NADP+ <=> L-Aspartate 4-semialdehyde + NADPH + H+ (R01775, EC 1.1.1.3). Catalysed by bifunctional aspartokinase / homoserine dehydrogenase 1: thrA; bifunctional aspartokinase / homoserine dehydrogenase 2: GBC03_05870.

Name of this pathway: Lysine biosynthesis - Citrobacter telavivensis
KEGG pathway ctel00300
Class: Metabolism > Amino acid metabolism

Modules complete in this genome
  Lysine biosynthesis, succinyl-DAP pathway, aspartate => lysine (M00016)
